# Pyruvate metabolism - Leucoraja erinaceus (little skate)
KEGG pathway leri00620
Organism: Leucoraja erinaceus (little skate) (Eukaryotes > Animals > other Vertebrates > Cartilaginous fishes)
Genes are placed on KEGG's reference pathway by orthology. The organism may not use every step.
Class: Metabolism > Carbohydrate metabolism

[Pyruvate oxidation, pyruvate => acetyl-CoA (module M00307, complete in this genome)]
1. Pyruvate + Thiamin diphosphate => 2-(alpha-Hydroxyethyl)thiamine diphosphate. Pyruvate + Thiamin diphosphate <=> 2-(alpha-Hydroxyethyl)thiamine diphosphate + CO2 (R00014, EC 1.2.4.1). Catalysed by pyruvate dehydrogenase E1 component subunit alpha: 129702884; pyruvate dehydrogenase E1 component subunit beta: pdhb (129704472).
2. 2-(alpha-Hydroxyethyl)thiamine diphosphate + Enzyme N6-(lipoyl)lysine <=> [Dihydrolipoyllysine-residue acetyltransferase] S-acetyldihydrolipoyllysine + Thiamin diphosphate (R03270, EC 1.2.4.1). Catalysed by pyruvate dehydrogenase E1 component subunit alpha: 129702884; pyruvate dehydrogenase E1 component subunit beta: pdhb.
3. [Dihydrolipoyllysine-residue acetyltransferase] S-acetyldihydrolipoyllysine <=> Acetyl-CoA + Enzyme N6-(dihydrolipoyl)lysine. Acetyl-CoA + Enzyme N6-(dihydrolipoyl)lysine <=> CoA + [Dihydrolipoyllysine-residue acetyltransferase] S-acetyldihydrolipoyllysine (R02569, EC 2.3.1.12). Catalysed by pyruvate dehydrogenase E2 component (dihydrolipoyllysine-residue acetyltransferase): dlat (129712328).
* Alternative to steps 1-3: Pyruvate => Acetyl-CoA. Pyruvate + CoA + NAD+ <=> Acetyl-CoA + CO2 + NADH + H+ (R00209, EC 1.2.1.104). Catalysed by pyruvate dehydrogenase E1 component subunit alpha: 129702884; pyruvate dehydrogenase E1 component subunit beta: pdhb; dihydrolipoyl dehydrogenase: dldh (129707622); pyruvate dehydrogenase E2 component (dihydrolipoyllysine-residue acetyltransferase): dlat.
4. Enzyme N6-(dihydrolipoyl)lysine <=> Enzyme N6-(lipoyl)lysine. Enzyme N6-(dihydrolipoyl)lysine + NAD+ <=> Enzyme N6-(lipoyl)lysine + NADH + H+ (R07618, EC 1.8.1.4). Catalysed by dihydrolipoyl dehydrogenase: dldh.

[Further reactions]
* (S)-Malate <=> Pyruvate + CO2. (S)-Malate + NADP+ <=> Pyruvate + CO2 + NADPH + H+ (R00216, EC 1.1.1.40). Catalysed by malate dehydrogenase (oxaloacetate-decarboxylating)(NADP+): me1 (129697393), 129698238.
* Oxaloacetate <=> (S)-Malate. (S)-Malate + NAD+ <=> Oxaloacetate + NADH + H+ (R00342, EC 1.1.1.37). Catalysed by malate dehydrogenase: mdh1ab (129699252), 129715390; malate dehydrogenase: mdh2 (129710689).
* Phosphoenolpyruvate => Pyruvate. ATP + Pyruvate <=> ADP + Phosphoenolpyruvate (R00200, EC 2.7.1.40). Catalysed by pyruvate kinase: pkma (129713678).
* Acetyl phosphate => Acetate. Acetyl phosphate + H2O <=> Acetate + Orthophosphate (R00317, EC 3.6.1.7). Catalysed by acylphosphatase: 129699769, 129709490, 129714962.
* Acetate <=> Acetyl adenylate. ATP + Acetate <=> Diphosphate + Acetyl adenylate (R00316, EC 6.2.1.1). Catalysed by acetyl-CoA synthetase: 129696236, acss1 (129699820), 129700010, acss2 (129707550).
* Acetyl adenylate <=> Acetyl-CoA. Acetyl adenylate + CoA <=> AMP + Acetyl-CoA (R00236, EC 6.2.1.1). Catalysed by acetyl-CoA synthetase: 129696236, acss1, 129700010, acss2.
* Acetyl-CoA => Acetoacetyl-CoA. 2 Acetyl-CoA <=> CoA + Acetoacetyl-CoA (R00238, EC 2.3.1.9). Catalysed by acetyl-CoA C-acetyltransferase: acat1 (129698132), acat2 (129699588).
* (S)-Malate <=> Pyruvate. (S)-Malate + NAD+ <=> Pyruvate + CO2 + NADH + H+ (R00214, EC 1.1.1.38). Catalysed by malate dehydrogenase (oxaloacetate-decarboxylating): me2 (129712359).
* Pyruvate => Oxaloacetate. ATP + Pyruvate + HCO3- <=> ADP + Orthophosphate + Oxaloacetate (R00344, EC 6.4.1.1). Catalysed by pyruvate carboxylase: 129694371.
* Acetyl-CoA => Malonyl-CoA. ATP + Acetyl-CoA + HCO3- <=> ADP + Orthophosphate + Malonyl-CoA (R00742, EC 6.4.1.2). Catalysed by acetyl-CoA carboxylase / biotin carboxylase 2: acacb (129709189); acetyl-CoA carboxylase / biotin carboxylase 1: acaca (129710854).
* (R)-Lactate => Pyruvate. (R)-Lactate + 2 Ferricytochrome c <=> Pyruvate + 2 Ferrocytochrome c + 2 H+ (R00197, EC 1.1.2.4). Catalysed by D-lactate dehydrogenase (cytochrome): ldhd (129705143).
* Phosphoenolpyruvate => Pyruvate. Nucleoside triphosphate + Pyruvate <=> NDP + Phosphoenolpyruvate (R02320, EC 2.7.1.40). Catalysed by pyruvate kinase: pkma.
* Oxaloacetate <=> Phosphoenolpyruvate. GTP + Oxaloacetate <=> GDP + Phosphoenolpyruvate + CO2 (R00431, EC 4.1.1.32). Catalysed by phosphoenolpyruvate carboxykinase (GTP): 129707212, 129707213.
* Oxaloacetate <=> Phosphoenolpyruvate. ITP + Oxaloacetate <=> IDP + Phosphoenolpyruvate + CO2 (R00726, EC 4.1.1.32). Catalysed by phosphoenolpyruvate carboxykinase (GTP): 129707212, 129707213.
* (S)-Malate <=> Fumarate. (S)-Malate <=> Fumarate + H2O (R01082, EC 4.2.1.2). Catalysed by fumarate hydratase, class II: fh (129699612).
* (S)-Lactate <=> Pyruvate. (S)-Lactate + NAD+ <=> Pyruvate + NADH + H+ (R00703, EC 1.1.1.27). Catalysed by L-lactate dehydrogenase: 129705586, 129705806, ldhba (129707675).
* Ethanol <=> Acetaldehyde. Ethanol + NADP+ <=> Acetaldehyde + NADPH + H+ (R00746, EC 1.1.1.2). Catalysed by alcohol dehydrogenase (NADP+): akr1a1a (129695960), akr1a1b (129700891).
* Acetaldehyde <=> Acetate. Acetaldehyde + NAD+ + H2O <=> Acetate + NADH + H+ (R00710, EC 1.2.1.3). Catalysed by aldehyde dehydrogenase (NAD+): 129709155, 129710558, 129710561, 129713971; aldehyde dehydrogenase family 9 member A1: aldh9a1a.1 (129701198); aldehyde dehydrogenase family 7 member A1: aldh7a1 (129695789).
* Ethanol <=> Acetaldehyde. Ethanol + NAD+ <=> Acetaldehyde + NADH + H+ (R00754, EC 1.1.1.1). Catalysed by S-(hydroxymethyl)glutathione dehydrogenase / alcohol dehydrogenase: 129700691.
* (R)-S-Lactoylglutathione => (R)-Lactate. (R)-S-Lactoylglutathione + H2O <=> Glutathione + (R)-Lactate (R01736, EC 3.1.2.6). Catalysed by hydroxyacylglutathione hydrolase: hagh (129706694).
* (R)-Lactaldehyde <=> Methylglyoxal. (R)-Lactaldehyde + NAD+ <=> Methylglyoxal + NADH + H+ (R02527, EC 1.1.1.79). Catalysed by glyoxylate/hydroxypyruvate reductase: 129695609, 129695610.
* (R)-S-Lactoylglutathione <=> Methylglyoxal. (R)-S-Lactoylglutathione <=> Glutathione + Methylglyoxal (R02530, EC 4.4.1.5). Catalysed by lactoylglutathione lyase: glo1 (129697492).

[Compounds on the reference map, across all species]
Pyruvate; Acetyl-CoA; Acetate; Oxaloacetate; Succinate; Formate; Thiamin diphosphate; Phosphoenolpyruvate; Malonyl-CoA; Acetaldehyde; Fumarate; (S)-Malate; (S)-Lactate; Acetyl phosphate; (R)-Lactate; Acetoacetyl-CoA; (S)-Lactaldehyde; Ethanol; Methylglyoxal; (R)-Lactaldehyde; (R)-2-Hydroxybutane-1,2,4-tricarboxylate; (R)-2-Ethylmalate; alpha-Isopropylmalate; Acetylenedicarboxylate; (R)-S-Lactoylglutathione; 2-Hydroxyethylenedicarboxylate; 2-(alpha-Hydroxyethyl)thiamine diphosphate; Acetyl adenylate; 2-Propylmalate; Enzyme N6-(lipoyl)lysine; Enzyme N6-(dihydrolipoyl)lysine; [Dihydrolipoyllysine-residue acetyltransferase] S-acetyldihydrolipoyllysine

[Modules complete in this genome]
* Pyruvate oxidation, pyruvate => acetyl-CoA (M00307)

[Related pathways]
* Glycolysis / Gluconeogenesis; Citrate cycle (TCA cycle); Fatty acid biosynthesis; Alanine, aspartate and glutamate metabolism; Glycine, serine and threonine metabolism; Valine, leucine and isoleucine biosynthesis; Glyoxylate and dicarboxylate metabolism; Propanoate metabolism; Butanoate metabolism; Nicotinate and nicotinamide metabolism
